Chorismate Biosynthesis (PW685025)

Organism: Providencia stuartii ATCC 25827
Category: Metabolic
Propagated by homology from PW000816

Compounds and other labels in the diagram
3-Dehydroquinate; 3-dehydroshikimate; 3-deoxy-D-arabino-heptulosonate-7-phosphate; 5-enolpyruvyl-shikimate 3-phosphate; Chorismate; D-Erythrose 4-phosphate; NADP; NADPH; Phosphate; Phosphoenolpyruvic acid; Protein; Quinate; shikimate 3-phosphate; Shikimic acid

Summary
Chorismate is an intermediate in tyrosine, phenylalanine and tryptophan synthesis and a precursor for folic acid, ubiquinone, enterochelin and menaquinone. Three enzymes catalyze the first step in chorismate biosynthesis. Synthesis may be reduced by feedback inhibition of tyrosine, phenylalanine and tryptophan to the enzymes. The biosynthesis of chorismate starts with D-Erythrose-4-phosphate getting transformed into 3-deoxy-D-arabino-heptulosonate-7-phosphate through a phospho-2-dehydro-3-deoxyheptonate aldolase. This is followed by a 3-dehydroquinate synthase converting the 3-deoxy-D-arabino-heptulosonate-7-phosphate into a 3-dehydroquinate which in turn is conveted to 3-dehydroshikimate through a 3-dehydroquinate dehydratase. At this point 3-dehydroshikimate can be turned into Shikimic acid through 2 different reactions involving Quinate/shikimate dehydrogenase and shikimate dehydrogenase 2. Shikimic acid is phosphorylated by Shikimate kinase 2 into shikimate 3-phosphate. Shikimate 3- phophate and a phosphoenolpyruvic acid are then joined through a 3-phosphoshikimate 1-carboxyvinyltransferase to produce a 5-enoylpyruvyl-shikimate 3-phosphate while releasing a phosphate. This in turn produces our final product Chorismate through a chorismate synthase.